Organism: Zea mays M162W
Source: MaizeGDB_E2P2_M162W E2P2 pathway table (computationally predicted pathway/genome database)

Reaction steps:
1. IMP + H2O + NAD+ <=> XMP + NADH + H+ (EC 1.1.1.205)
   enzyme: IMP dehydrogenase, encoded by Zm00033ab060300, Zm00033ab062810, Zm00033ab093610, Zm00033ab203400, Zm00033ab226140
2. XMP + H2O + L-glutamine + ATP => 2 H+ + L-glutamate + GMP + diphosphate + AMP (EC 6.3.5.2)
   enzyme: GMP synthase (glutamine-hydrolyzing), encoded by Zm00033ab460140
3. ATP + GMP <=> ADP + GDP (EC 2.7.4.8)
   enzyme: guanylate kinase, encoded by Zm00033ab016250, Zm00033ab434530
4. ATP + GDP => ADP + GTP (EC 2.7.4.6)
   enzyme: nucleoside-diphosphate kinase, encoded by Zm00033ab024860, Zm00033ab085980, Zm00033ab192950, Zm00033ab315640, Zm00033ab341430, Zm00033ab365760, Zm00033ab433760, Zm00033ab433940

Genes (16): Zm00033ab060300, Zm00033ab062810, Zm00033ab093610, Zm00033ab203400, Zm00033ab226140, Zm00033ab460140, Zm00033ab016250, Zm00033ab434530, Zm00033ab024860, Zm00033ab085980, Zm00033ab192950, Zm00033ab315640, Zm00033ab341430, Zm00033ab365760, Zm00033ab433760, Zm00033ab433940

This is the pathway guanosine ribonucleotides de novo biosynthesis

Identifier: PWY-7221
Pathway class: Purine Riboucleotide De Novo Biosynthesis
Linked pathways: IMP -> Inosine-5'-phosphate Biosynthesis; GDP -> guanosine deoxyribonucleotides de novo biosynthesis I; GTP -> guanosine deoxyribonucleotides de novo biosynthesis II
Evidence in the reference record: experimental

Summary (from the reference record of this pathway):
The first purine nucleotide that is synthesized de novo is IMP. IMP is converted to XMP by the enzyme inosine 5'-monophosphate dehydrogenase, and the latter is converted to the first guanosine nucleotide, GMP, by the action of GMP synthetase, an enzyme that can use either glutamine or ammonia as substrate. GMP is phosphorylated to GDP and subsequently to GTP by the enzymes guanylate kinase and nucleoside diphosphate kinase, respectively. In bacterial systems genetic studies indicate that the majority of de novo purine biosynthetic genes are unlinked but may act as a single unit of regulation controlled by the `purR' repressor protein [PMID 2404765].
